Organism: Mus musculus (translated from human by orthology)
Evidence: text mining, prediction, high-throughput screens or automatic expansion of pathway diagrams; not curated as such by hand

Text-mined or predicted regulation:
1. Transcription factors without a cited paper, each regulates transcription of [this gene product]: Ctcf, Ets1 [PAZAR, DoRothEA confidence D]

Target: Trav9n-3
Identifier: A0A075B695